Organism: Methanohalophilus mahii DSM 5219. Proteins placed by automatic annotation (unreviewed entries).

Sub-pathway: 5,10-methenyl-5,6,7,8-tetrahydromethanopterin from CO(2)
Step 1 of 3: formylmethanofuran dehydrogenase (EC 1.2.7.12). Genes: Mmah_1269 (D5E6I5)
  N-formylmethanofuran + 2 oxidized [2Fe-2S]-[ferredoxin] + H2O = methanofuran + 2 reduced [2Fe-2S]-[ferredoxin] + CO2 + H(+) [RHEA:19841]
Step 2 of 3: formylmethanofuran--tetrahydromethanopterin N-formyltransferase (EC 2.3.1.101). Genes: ftr (Mmah_2027, D5E8Y9)
  N-formylmethanofuran + 5,6,7,8-tetrahydromethanopterin + H(+) = N(5)-formyl-5,6,7,8-tetrahydromethanopterin + methanofuran [RHEA:18061]
Step 3 of 3: methenyltetrahydromethanopterin cyclohydrolase (EC 3.5.4.27). Genes: mch (Mmah_1138, D5EBU3)
  5,10-methenyl-5,6,7,8-tetrahydromethanopterin + H2O = N(5)-formyl-5,6,7,8-tetrahydromethanopterin + H(+) [RHEA:19053]

Sub-pathway: 5,10-methylene-5,6,7,8-tetrahydromethanopterin from 5,10-methenyl-5,6,7,8-tetrahydromethanopterin (coenzyme F420 route)
Step 1 of 1: methylenetetrahydromethanopterin dehydrogenase (EC 1.5.98.1). Genes: mtd (Mmah_0679, D5EAK3)
  5,10-methylenetetrahydromethanopterin + oxidized coenzyme F420-(gamma-L-Glu)(n) + 2 H(+) = 5,10-methenyl-5,6,7,8-tetrahydromethanopterin + reduced coenzyme F420-(gamma-L-Glu)(n) [RHEA:16721]

Sub-pathway: methyl-coenzyme M from 5,10-methylene-5,6,7,8-tetrahydromethanopterin
Step 1 of 2: 5,10-methylenetetrahydromethanopterin reductase (EC 1.5.98.2). Genes: mer (Mmah_1513, D5E771)
  5-methyl-5,6,7,8-tetrahydromethanopterin + oxidized coenzyme F420-(gamma-L-Glu)(n) + H(+) = 5,10-methylenetetrahydromethanopterin + reduced coenzyme F420-(gamma-L-Glu)(n) [RHEA:21144]
Step 2 of 2: tetrahydromethanopterin S-methyltransferase (EC 7.2.1.4). Genes: mtrE (Mmah_1776, D5E7Y3), mtrD (Mmah_1777, D5E7Y4), mtrC (Mmah_1778, D5E7Y5), mtrB (Mmah_1779, D5E7Y6), mtrF (Mmah_1781, D5E7Y8), mtrG (Mmah_1782, D5E7Y9)
  5-methyl-5,6,7,8-tetrahydromethanopterin + coenzyme M + 2 Na(+)(in) = 5,6,7,8-tetrahydromethanopterin + methyl-coenzyme M + 2 Na(+)(out) [RHEA:53492]

Pathway: methanogenesis from CO(2) (one-carbon metabolism) in Methanohalophilus mahii DSM 5219.
